A KEGG organism pathway
Organism: Mycolicibacterium monacense (Prokaryotes > Bacteria > Actinomycetota > Mycolicibacterium)
Genes are placed on KEGG's reference pathway by orthology. The organism may not use every step.

## Genes
* EWR22_03185: excinuclease ABC subunit UvrA [K03701]
* uvrA (EWR22_15740): excinuclease ABC subunit UvrA [K03701]
* uvrB (EWR22_15810): excinuclease ABC subunit [K03702]
* uvrC (EWR22_12195): excinuclease ABC subunit UvrC [K03703]
* EWR22_07435: ATP-dependent helicase [K03657; EC 5.6.2.4]
* EWR22_07460: ATP-dependent DNA helicase UvrD2 [K03657; EC 5.6.2.4]
* pcrA (EWR22_23395): DNA helicase PcrA [K03657; EC 5.6.2.4]
* polA (EWR22_15860): DNA polymerase I [K02335; EC 2.7.7.7]
* ligA (EWR22_09545): NAD-dependent DNA ligase LigA [K01972; EC 6.5.1.2]
* EWR22_24295: DEAD/DEAH box helicase [K10843; EC 5.6.2.4]

The pathway described above: Nucleotide excision repair - Mycolicibacterium monacense
KEGG pathway mmon03420
Class: Genetic Information Processing > Replication and repair

Nucleotide excision repair (NER) is a mechanism to recognize and repair bulky DNA damage caused by compounds, environmental carcinogens, and exposure to UV-light. In humans hereditary defects in the NER pathway are linked to at least three diseases: xeroderma pigmentosum (XP), Cockayne syndrome (CS), and trichothiodystrophy (TTD). The repair of damaged DNA involves at least 30 polypeptides within two different sub-pathways of NER known as transcription-coupled repair (TCR-NER) and global genome repair (GGR-NER). TCR refers to the expedited repair of lesions located in the actively transcribed strand of genes by RNA polymerase II (RNAP II). In GGR-NER the first step of damage recognition involves XPC-hHR23B complex together with XPE complex (in prokaryotes, uvrAB complex). The following steps of GGR-NER and TCR-NER are similar.
